Organism: Solanum tuberosum
Source: MapMan bin assignment (PLAZA 5.0)

Large subunit (1):
- LOC102581397 (carbamoyl-phosphate synthase large chain, chloroplastic)

Small subunit (2):
LOC102589678 LOC102604705

MapMan bin: Nucleotide metabolism > pyrimidines > de novo biosynthesis > carbamoyl phosphate synthetase heterodimer
Identifier: 6.2.1.1
Parent bin: Nucleotide metabolism > pyrimidines > de novo biosynthesis
Child terms with annotated genes: Nucleotide metabolism > pyrimidines > de novo biosynthesis > carbamoyl phosphate synthetase heterodimer > large subunit (1); Nucleotide metabolism > pyrimidines > de novo biosynthesis > carbamoyl phosphate synthetase heterodimer > small subunit (2)
